One subsystem of EMBL GEMs Porphyromonas cangingivalis JCM 15983, a genome-scale metabolic model of Porphyromonas cangingivalis JCM 15983: 24 reactions and 2 genes.
The model file names no subsystems; reactions are grouped by the subsystem or pathway that their identifiers have in BiGG, VMH, KEGG or MetaCyc, so a group may be only a fragment of its pathway.

1. Acetoacetate transport via proton symport
   Acetoacetate [extracellular space] + H+ [extracellular space] <-> Acetoacetate [cytosol] + H+ [cytosol]

2. Acetaldehyde reversible transport
   Acetaldehyde [extracellular space] <-> Acetaldehyde [cytosol]
   Genes: none (spontaneous)

3. Acetate reversible transport via proton symport
   Acetate [extracellular space] + H+ [extracellular space] <-> Acetate [cytosol] + H+ [cytosol]

4. Adenine transport in via proton symport
   Adenine [extracellular space] + H+ [extracellular space] -> Adenine [cytosol] + H+ [cytosol]
   Genes: WP_025838975.1

5. D arabinose reversible transport
   D Arabinose [extracellular space] <-> D Arabinose [cytosol]

6. ARGtiDF
   L-Arginine [extracellular space] <-> L-Arginine [cytosol]

7. Benzoate transport (diffusion)
   Benzoate [extracellular space] <-> Benzoate [cytosol]
   Genes: none (spontaneous)

8. CO2 transporter via diffusion
   CO2 [extracellular space] <-> CO2 [cytosol]
   Genes: none (spontaneous)

9. D lactate transport via proton symport
   H+ [extracellular space] + D-Lactate [extracellular space] <-> H+ [cytosol] + D-Lactate [cytosol]
   Genes: WP_025836584.1

10. D glucosamine 6 phosphate reversible uniport
   D-Glucosamine 6-phosphate [extracellular space] <-> D-Glucosamine 6-phosphate [cytosol]

11. Glycolate transport via proton symport, reversible
   Glycolate [extracellular space] + H+ [extracellular space] <-> Glycolate [cytosol] + H+ [cytosol]

12. Guanine reversible transport via proton symport
   Guanine [extracellular space] + H+ [extracellular space] -> Guanine [cytosol] + H+ [cytosol]
   Genes: WP_025838975.1

13. H2O transport via diffusion
   H2O [extracellular space] <-> H2O [cytosol]
   Genes: none (spontaneous)

14. H2St
   Hydrogen sulfide [extracellular space] <-> Hydrogen sulfide [cytosol]
   Genes: none (spontaneous)

15. Indole transport via proton symport, reversible
   H+ [extracellular space] + Indole [extracellular space] <-> H+ [cytosol] + Indole [cytosol]

16. Methanol diffusion
   Methanol [extracellular space] <-> Methanol [cytosol]

17. L methionine reversible transport via proton symport
   H+ [extracellular space] + L-Methionine [extracellular space] <-> H+ [cytosol] + L-Methionine [cytosol]

18. Ammonia reversible transport
   Ammonium [extracellular space] <-> Ammonium [cytosol]
   Genes: none (spontaneous)

19. NMN permease
   NMN [extracellular space] -> NMN [cytosol]

20. O2 transport  diffusion
   O2 [extracellular space] <-> O2 [cytosol]
   Genes: none (spontaneous)

21. Pyridoxine transport via diffusion
   Pyridoxine [extracellular space] <-> Pyridoxine [cytosol]

22. SO4t4 2
   2 Sodium [extracellular space] + Sulfate [extracellular space] -> 2 Sodium [cytosol] + Sulfate [cytosol]

23. Thiamine transport in via proton symport
   H+ [extracellular space] + Thiamin [extracellular space] -> H+ [cytosol] + Thiamin [cytosol]

24. Xanthine reversible transport
   Xanthine [extracellular space] <-> Xanthine [cytosol]

Genes: WP_025838975.1, WP_025836584.1

Subsystem: Transport, extracellular